Organism: Oryza alta
Source: MapMan bin assignment (PLAZA 5.0)

Component ILP1 (2):
GWHGAZTO077512 GWHGAZTO027653

Component STIPL (5):
GWHGAZTO015851, GWHGAZTO015901, GWHGAZTO067719, GWHGAZTO080119, GWHGAZTO080123

Helicase component Prp43 (1):
GWHGAZTO073898

MapMan bin: RNA processing > pre-mRNA splicing > spliceosome assembly and disassembly > Intron-Lariat Spliceosome (ILS) complex
Identifier: 16.2.7.3
Parent bin: RNA processing > pre-mRNA splicing > spliceosome assembly and disassembly
Child terms with annotated genes: RNA processing > pre-mRNA splicing > spliceosome assembly and disassembly > Intron-Lariat Spliceosome (ILS) complex > component ILP1 (2); RNA processing > pre-mRNA splicing > spliceosome assembly and disassembly > Intron-Lariat Spliceosome (ILS) complex > component STIPL (5); RNA processing > pre-mRNA splicing > spliceosome assembly and disassembly > Intron-Lariat Spliceosome (ILS) complex > helicase component Prp43 (1)
